Peroxisome - Tunicatimonas pelagia
KEGG pathway tpel04146
Organism: Tunicatimonas pelagia (Prokaryotes > Bacteria > Bacteroidota > Tunicatimonas)
Genes are placed on KEGG's reference pathway by orthology. The organism may not use every step.
Class: Cellular Processes > Transport and catabolism

Genes
- P0M28_01295: AMP-binding protein [K01897; EC 6.2.1.3]
- P0M28_26195: alanine--glyoxylate aminotransferase family protein [K00830; EC 2.6.1.44, 2.6.1.45, 2.6.1.51]
- icd (P0M28_08700): NADP-dependent isocitrate dehydrogenase [K00031; EC 1.1.1.42]
- P0M28_20750: NADP-dependent isocitrate dehydrogenase [K00031; EC 1.1.1.42]
- P0M28_23495: hydroxymethylglutaryl-CoA lyase [K01640; EC 4.1.3.4]
- P0M28_16330: superoxide dismutase [K04564; EC 1.15.1.1]
